Organism: Dokdonia sp. MED134
Source: GCF_000152925Cyc (gene list; steps from MetaCyc) (computationally predicted pathway/genome database)

Steps:
1. oxaloacetate + L-glutamate <=> L-aspartate + 2-oxoglutarate (EC 2.6.1.1)
2. L-aspartate + ATP => L-aspartyl-4-phosphate + ADP (EC 2.7.2.4)
3. L-aspartyl-4-phosphate + NADPH + H+ <=> L-aspartate 4-semialdehyde + phosphate + NADP+ (EC 1.2.1.11)
4. L-aspartate 4-semialdehyde + NAD(P)H + H+ => L-homoserine + NAD(P)+ (EC 1.1.1.3)
5. L-homoserine + ATP => H+ + O-phospho-L-homoserine + ADP (EC 2.7.1.39)
6. O-phospho-L-homoserine + H2O => phosphate + L-threonine (EC 4.2.3.1)

Genes (8): MED134_RS10975, MED134_RS08195, MED134_RS09855, MED134_RS07095, MED134_RS03025, MED134_RS03030, MED134_RS00110, MED134_RS05820

The pathway described above is: superpathway of L-threonine biosynthesis

Identifier: THRESYN-PWY
Pathway class: L-threonine Biosynthesis
Part of: superpathway of L-lysine, L-threonine and L-methionine biosynthesis I
Sub-pathways: L-aspartate biosynthesis; L-threonine biosynthesis; L-homoserine biosynthesis
Expected taxonomic range: Fungi; Viridiplantae; Bacteria; Archaea
References: PMID 11368768, 13129211, 6150934

Summary (from the reference record of this pathway):
The overall superpathway of threonine biosynthesis as shown here covers the entire process of converting the central energy metabolism molecule oxaloacetate into threonine.

This pathway is regulated at multiple points by its end product, both via enzyme inhibition and attenuation. Attenuation in response to isoleucine and threonine represses the second, fourth, fifth, and sixth steps in this pathway. In addition, the enzymatic activity of ThrA is inhibited by threonine, regulating flux through the second and fourth steps in the pathway.

The presence of three enzymes carrying out the second step and two enzymes carrying out the fourth step in the threonine biosynthesis pathway reflects the many downstream products that depend on those reaction steps. Look at the superpathway of L-lysine, L-threonine and L-methionine biosynthesis I for a full explanation of the overarching regulatory relationships affecting these pathway steps.
